# Tyrosine Biosynthesis (PW399728)

Organism: Bacteroides xylanisolvens XB1A
Category: Metabolic
Propagated by homology from PW000806

## Reactions among these elements
1. L-Tyrosine + NADPH + S-Adenosylmethionine => Hydrogen Ion + NADP + L-Methionine + 5'-Deoxyadenosine + p-Cresol + 2-iminoacetate; catalyst: tyrosine lyase

## Proteins
Membrane protein; Aminotransferase

## Genes in the diagram
BXY_11080, BXY_30440, dapL, BXY_02190, BXY_31260

## Compounds and other labels in the diagram
2-iminoacetate; 4-Hydroxyphenylpyruvic acid; 5'-Deoxyadenosine; Carbon dioxide; Chorismate; Hydrogen Ion; L-Glutamic acid; L-Methionine; L-Tyrosine; NAD; NADH; NADP; NADPH; O-Phosphotyrosine; Oxoglutaric acid; p-Cresol; Phosphate; Prephenate; S-Adenosylmethionine; Water

## Summary
Tyrosine is one of the amino acid used in protein synthesis. The tyrosine biosynthesis pathways is connected with the chorismate biosynthesis pathway. Chorismate biosynthesis produce the chorismate, which can further be converted to prephenate by T-protein. Combined with cofactor, NAD, prephenate has been further converted to 4-Hydroxyphenylpyruvic acid by T-protein with generated NADH and carbon dioxide. Tyrosine aminotransferase catalyzes 4-Hydroxyphenylpyruvic acid to tyrosine, and also converts glutamic acid to oxoglutaric acid. Tyrosine will be further catalyzed into various molecules such as 2-iminoacetate, p-Cresol, 5'Deoxyadenosine and L-Methionine; or it will be exported from cell via the lysine exporter.